Hopanoid biosynthesis in Streptomyces cyaneogriseus subsp. noncyanogenus

Class: Secondary metabolite biosynthesis. Proteins placed by automatic annotation (unreviewed entries).

Other members. Genes: TU94_29090 (A0A0C5G983)
